A KEGG organism pathway
Organism: Xylocopilactobacillus apis (Prokaryotes > Bacteria > Bacilli > Xylocopilactobacillus)
The steps and any description are KEGG's general ones. This genome's genes are matched to them by orthology.

Genes:
  mfd (KIMC2_08050): transcription-repair-coupling factor [K03723; EC 5.6.2.4]
  uvrA (KIMC2_03830): UvrABC system protein A [K03701]
  KIMC2_19170: excinuclease ABC subunit A [K03701]
  uvrB (KIMC2_03820): UvrABC system protein B [K03702]
  uvrC_1 (KIMC2_12420): UvrABC system protein C [K03703]
  uvrC_2 (KIMC2_19670): nucleotide excision repair endonuclease [K03703]
  KIMC2_02290: DNA helicase [K03657; EC 5.6.2.4]
  pcrA (KIMC2_10110): DNA helicase [K03657; EC 5.6.2.4]
  KIMC2_09570: DNA polymerase [K02335; EC 2.7.7.7]
  ligA (KIMC2_10100): DNA ligase [K01972; EC 6.5.1.2]

Name of this pathway: Nucleotide excision repair - Xylocopilactobacillus apis
KEGG pathway xak03420
Class: Genetic Information Processing > Replication and repair

Nucleotide excision repair (NER) is a mechanism to recognize and repair bulky DNA damage caused by compounds, environmental carcinogens, and exposure to UV-light. In humans hereditary defects in the NER pathway are linked to at least three diseases: xeroderma pigmentosum (XP), Cockayne syndrome (CS), and trichothiodystrophy (TTD). The repair of damaged DNA involves at least 30 polypeptides within two different sub-pathways of NER known as transcription-coupled repair (TCR-NER) and global genome repair (GGR-NER). TCR refers to the expedited repair of lesions located in the actively transcribed strand of genes by RNA polymerase II (RNAP II). In GGR-NER the first step of damage recognition involves XPC-hHR23B complex together with XPE complex (in prokaryotes, uvrAB complex). The following steps of GGR-NER and TCR-NER are similar.
